Glycolysis / Gluconeogenesis - Sturnus vulgaris (common starling)
KEGG pathway svg00010
Organism: Sturnus vulgaris (common starling) (Eukaryotes > Animals > Birds > Passeriformes)
The steps and any description are KEGG's general ones. This genome's genes are matched to them by orthology.
Class: Metabolism > Carbohydrate metabolism

Glycolysis (Embden-Meyerhof pathway), glucose => pyruvate (module M00001, complete in this genome)
1) alpha-D-Glucose => alpha-D-Glucose 6-phosphate. ATP + alpha-D-Glucose <=> ADP + alpha-D-Glucose 6-phosphate (R01786, EC 2.7.1.1, 2.7.1.2). Catalysed by hexokinase: HK3 (106852928), 106857314, HK1 (106857319), 106862399; glucokinase: GCK (106862426). Alternatively: alpha-D-Glucose + ADP <=> alpha-D-Glucose 6-phosphate + AMP (R09085, EC 2.7.1.147). Catalysed by ADP-dependent glucokinase: ADPGK (106861070).
2) alpha-D-Glucose 6-phosphate <=> D-Fructose 6-phosphate (R13199, EC 5.3.1.9). Catalysed by glucose-6-phosphate isomerase: GPI (106856463).
3) D-Fructose 6-phosphate => D-Fructose 1,6-bisphosphate. ATP + D-Fructose 6-phosphate <=> ADP + D-Fructose 1,6-bisphosphate (R00756, EC 2.7.1.11). Catalysed by 6-phosphofructokinase 1: PFKL (106849678), PFKP (106850728), PFKM (106863611).
4) D-Fructose 1,6-bisphosphate <=> Glycerone phosphate + D-Glyceraldehyde 3-phosphate (R01068, EC 4.1.2.13). Catalysed by fructose-bisphosphate aldolase, class I: ALDOC (106853331), 106857637, ALDOA (106864393).
5) Glycerone phosphate <=> D-Glyceraldehyde 3-phosphate. D-Glyceraldehyde 3-phosphate <=> Glycerone phosphate (R01015, EC 5.3.1.1). Catalysed by triosephosphate isomerase (TIM): TPI1 (106857888).
6) D-Glyceraldehyde 3-phosphate <=> 3-Phospho-D-glyceroyl phosphate. D-Glyceraldehyde 3-phosphate + Orthophosphate + NAD+ <=> 3-Phospho-D-glyceroyl phosphate + NADH + H+ (R01061, EC 1.2.1.12). Catalysed by glyceraldehyde 3-phosphate dehydrogenase (phosphorylating): GAPDH (106857853).
7) 3-Phospho-D-glyceroyl phosphate <=> 3-Phospho-D-glycerate. ATP + 3-Phospho-D-glycerate <=> ADP + 3-Phospho-D-glyceroyl phosphate (R01512, EC 2.7.2.3). Catalysed by phosphoglycerate kinase: PGK1 (106853747).
8) 3-Phospho-D-glycerate <=> 2-Phospho-D-glycerate. 2-Phospho-D-glycerate <=> 3-Phospho-D-glycerate (R01518, EC 5.4.2.11). Catalysed by 2,3-bisphosphoglycerate-dependent phosphoglycerate mutase: PGAM1 (106859015); bisphosphoglycerate/phosphoglycerate mutase: BPGM (106849441).
9) 2-Phospho-D-glycerate <=> Phosphoenolpyruvate. 2-Phospho-D-glycerate <=> Phosphoenolpyruvate + H2O (R00658, EC 4.2.1.11). Catalysed by enolase 1/2/3: ENO2 (106857827), ENO1 (106858875); enolase 4: ENO4 (106850893).
10) Phosphoenolpyruvate => Pyruvate. ATP + Pyruvate <=> ADP + Phosphoenolpyruvate (R00200, EC 2.7.1.40). Catalysed by pyruvate kinase: PKM (106861067).

Gluconeogenesis, oxaloacetate => fructose-6P (module M00003, complete in this genome)
1) Oxaloacetate => Phosphoenolpyruvate. GTP + Oxaloacetate <=> GDP + Phosphoenolpyruvate + CO2 (R00431, EC 4.1.1.32). Catalysed by phosphoenolpyruvate carboxykinase (GTP): PCK1 (106851695). Alternatively: ITP + Oxaloacetate <=> IDP + Phosphoenolpyruvate + CO2 (R00726, EC 4.1.1.32). Catalysed by phosphoenolpyruvate carboxykinase (GTP): PCK1.
2) Phosphoenolpyruvate <=> 2-Phospho-D-glycerate. Reaction R00658 (ENO2, ENO1, ENO4), as in step 9 of module M00001.
3) 2-Phospho-D-glycerate <=> 3-Phospho-D-glycerate. Reaction R01518 (PGAM1, BPGM), as in step 8 of module M00001.
4) 3-Phospho-D-glycerate <=> 3-Phospho-D-glyceroyl phosphate. Reaction R01512 (PGK1), as in step 7 of module M00001.
5) 3-Phospho-D-glyceroyl phosphate <=> D-Glyceraldehyde 3-phosphate. Reaction R01061 (GAPDH), as in step 6 of module M00001.
6) D-Glyceraldehyde 3-phosphate <=> Glycerone phosphate. Reaction R01015 (TPI1), as in step 5 of module M00001.
7) Glycerone phosphate + D-Glyceraldehyde 3-phosphate <=> D-Fructose 1,6-bisphosphate. Reaction R01068 (ALDOC, 106857637, ALDOA), as in step 4 of module M00001.
8) D-Fructose 1,6-bisphosphate => D-Fructose 6-phosphate. D-Fructose 1,6-bisphosphate + H2O <=> D-Fructose 6-phosphate + Orthophosphate (R00762, EC 3.1.3.11). Catalysed by fructose-1,6-bisphosphatase I: 106848876, 106848906.

Pyruvate oxidation, pyruvate => acetyl-CoA (module M00307, complete in this genome)
1) Pyruvate + Thiamin diphosphate => 2-(alpha-Hydroxyethyl)thiamine diphosphate. Pyruvate + Thiamin diphosphate <=> 2-(alpha-Hydroxyethyl)thiamine diphosphate + CO2 (R00014, EC 1.2.4.1). Catalysed by pyruvate dehydrogenase E1 component subunit alpha: PDHA1 (106852910); pyruvate dehydrogenase E1 component subunit beta: PDHB (106850306).
2) 2-(alpha-Hydroxyethyl)thiamine diphosphate + Enzyme N6-(lipoyl)lysine <=> [Dihydrolipoyllysine-residue acetyltransferase] S-acetyldihydrolipoyllysine + Thiamin diphosphate (R03270, EC 1.2.4.1). Catalysed by pyruvate dehydrogenase E1 component subunit alpha: PDHA1; pyruvate dehydrogenase E1 component subunit beta: PDHB.
3) [Dihydrolipoyllysine-residue acetyltransferase] S-acetyldihydrolipoyllysine <=> Acetyl-CoA + Enzyme N6-(dihydrolipoyl)lysine. Acetyl-CoA + Enzyme N6-(dihydrolipoyl)lysine <=> CoA + [Dihydrolipoyllysine-residue acetyltransferase] S-acetyldihydrolipoyllysine (R02569, EC 2.3.1.12). Catalysed by pyruvate dehydrogenase E2 component (dihydrolipoyllysine-residue acetyltransferase): DLAT (106858169).
- Alternative to steps 1-3: Pyruvate => Acetyl-CoA. Pyruvate + CoA + NAD+ <=> Acetyl-CoA + CO2 + NADH + H+ (R00209, EC 1.2.1.104). Catalysed by pyruvate dehydrogenase E1 component subunit alpha: PDHA1; pyruvate dehydrogenase E1 component subunit beta: PDHB; dihydrolipoyl dehydrogenase: DLD (106848822); pyruvate dehydrogenase E2 component (dihydrolipoyllysine-residue acetyltransferase): DLAT.
4) Enzyme N6-(dihydrolipoyl)lysine <=> Enzyme N6-(lipoyl)lysine. Enzyme N6-(dihydrolipoyl)lysine + NAD+ <=> Enzyme N6-(lipoyl)lysine + NADH + H+ (R07618, EC 1.8.1.4). Catalysed by dihydrolipoyl dehydrogenase: DLD.

Further reactions
- alpha-D-Glucose <=> beta-D-Glucose (R01602, EC 5.1.3.3). Catalysed by aldose 1-epimerase: GALM (106862264).
- beta-D-Glucose => beta-D-Glucose 6-phosphate. ATP + beta-D-Glucose <=> ADP + beta-D-Glucose 6-phosphate (R01600, EC 2.7.1.1, 2.7.1.2). Catalysed by hexokinase: HK3, 106857314, HK1, 106862399; glucokinase: GCK.
- beta-D-Glucose <=> beta-D-Glucose 6-phosphate. beta-D-Glucose + ADP <=> beta-D-Glucose 6-phosphate + AMP (R09086, EC 2.7.1.147). Catalysed by ADP-dependent glucokinase: ADPGK.
- alpha-D-Glucose 6-phosphate => alpha-D-Glucose. alpha-D-Glucose 6-phosphate + H2O <=> alpha-D-Glucose + Orthophosphate (R01788, EC 3.1.3.9). Catalysed by glucose-6-phosphatase: G6PC1 (106858652), G6PC3 (106861212), G6PC2 (106862103).
- alpha-D-Glucose 6-phosphate <=> beta-D-Glucose 6-phosphate (R02739, EC 5.3.1.9). Catalysed by glucose-6-phosphate isomerase: GPI.
- alpha-D-Glucose 6-phosphate <=> beta-D-Fructose 6-phosphate (R02740, EC 5.3.1.9). Catalysed by glucose-6-phosphate isomerase: GPI.
- 3-Phospho-D-glyceroyl phosphate <=> 2,3-Bisphospho-D-glycerate (R01662, EC 5.4.2.4). Catalysed by bisphosphoglycerate/phosphoglycerate mutase: BPGM.
- 2,3-Bisphospho-D-glycerate <=> 3-Phospho-D-glycerate. 2,3-Bisphospho-D-glycerate + Protein histidine <=> 3-Phospho-D-glycerate + Protein N(tau)-phospho-L-histidine (R01516, EC 5.4.2.11). Catalysed by bisphosphoglycerate/phosphoglycerate mutase: BPGM.
- 2,3-Bisphospho-D-glycerate => 2-Phospho-D-glycerate. 2,3-Bisphospho-D-glycerate + H2O <=> 2-Phospho-D-glycerate + Orthophosphate (R09532, EC 3.1.3.80). Catalysed by multiple inositol-polyphosphate phosphatase / 2,3-bisphosphoglycerate 3-phosphatase: MINPP1 (106856711).
- Acetate => Acetyl-CoA. ATP + Acetate + CoA <=> AMP + Diphosphate + Acetyl-CoA (R00235, EC 6.2.1.1). Catalysed by acetyl-CoA synthetase: ACSS2 (106853059), 106861770, ACSS1 (106862736).
- Acetaldehyde <=> Acetate. Acetaldehyde + NAD+ + H2O <=> Acetate + NADH + H+ (R00710, EC 1.2.1.3). Catalysed by aldehyde dehydrogenase (NAD+): ALDH2 (106852355), ALDH3A2 (106853416); aldehyde dehydrogenase family 9 member A1: ALDH9A1 (106852270); aldehyde dehydrogenase family 7 member A1: ALDH7A1 (106852000).
- Acetaldehyde <=> Acetate. Acetaldehyde + NADP+ + H2O <=> Acetate + NADPH + H+ (R00711, EC 1.2.1.5). Catalysed by aldehyde dehydrogenase (NAD(P)+): ALDH3B1 (106854813).
- (S)-Lactate <=> Pyruvate. (S)-Lactate + NAD+ <=> Pyruvate + NADH + H+ (R00703, EC 1.1.1.27). Catalysed by L-lactate dehydrogenase: 106853201, LDHB (106856254).
- Ethanol <=> Acetaldehyde. Ethanol + NADP+ <=> Acetaldehyde + NADPH + H+ (R00746, EC 1.1.1.2). Catalysed by alcohol dehydrogenase (NADP+): AKR1A1 (106850611).
- Ethanol <=> Acetaldehyde. Ethanol + NAD+ <=> Acetaldehyde + NADH + H+ (R00754, EC 1.1.1.1). Catalysed by S-(hydroxymethyl)glutathione dehydrogenase / alcohol dehydrogenase: 106852558; alcohol dehydrogenase 1/7: 106852560.
- D-Glucose 1-phosphate <=> alpha-D-Glucose 6-phosphate (R00959, EC 5.4.2.2). Catalysed by phosphoglucomutase: PGM1 (106849725); phosphoglucomutase / phosphopentomutase: PGM2 (106850019).

Modules complete in this genome
- Glycolysis, core module involving three-carbon compounds (M00002)
- Gluconeogenesis, oxaloacetate => fructose-6P (M00003)
- Glycolysis (Embden-Meyerhof pathway), glucose => pyruvate (M00001)
- Pyruvate oxidation, pyruvate => acetyl-CoA (M00307)
